Disease: Rolandic Epilepsy, Mental Retardation, and Speech Dyspraxia, Autosomal Dominant
Species: Mus musculus
Database: Rat Genome Database disease ontology annotations
Identifier: DOID:9007175
Synonyms: ADRESD; RESDAD
Parent terms: is a apraxia; is a intellectual disability; is a benign epilepsy with centrotemporal spikes
Evidence codes: ISO sequence orthology

Genes annotated directly (1):
- Grin2a (glutamate receptor, ionotropic, NMDA2A (epsilon 1)): ISO from ClinVar PMID:28492532
